# Nucleotide metabolism > deoxynucleotides > salvage pathway > thymidine kinase (TK1)

Organism: Daucus carota
Source: MapMan bin assignment (PLAZA 5.0)

Genes assigned to this bin (2):
- DCAR_004893
- DCAR_021108

Identifier: 6.3.2.1
Parent bin: Nucleotide metabolism > deoxynucleotides > salvage pathway
